Organism: Anthoceros agrestis
Source: MapMan bin assignment (PLAZA 5.0)

Component SPT16 (7):
AagrBONN_evm.TU.Sc2ySwM_228.1788, AagrBONN_evm.TU.Sc2ySwM_344.788, AagrBONN_evm.TU.Sc2ySwM_344.789, AagrBONN_evm.TU.Sc2ySwM_344.791, AagrBONN_evm.TU.Sc2ySwM_362.308, AagrBONN_evm.TU.Sc2ySwM_362.309, AagrBONN_evm.TU.Sc2ySwM_368.1076

Component SSRP (2):
AagrBONN_evm.TU.Sc2ySwM_362.1279, AagrBONN_evm.TU.Sc2ySwM_362.1417

MapMan bin: Chromatin organisation > histone chaperone activities > FACT histone chaperone complex
Identifier: 12.2.2
Parent bin: Chromatin organisation > histone chaperone activities
Child terms with annotated genes: Chromatin organisation > histone chaperone activities > FACT histone chaperone complex > component SPT16 (7); Chromatin organisation > histone chaperone activities > FACT histone chaperone complex > component SSRP (2)
